Glycolysis in Caldisphaera lagunensis DSM 15908

Genome GCF_000317795.1 (Crenarchaeota); 9 of 18 orthologous groups present.

- Pgi, Glucose-6-phosphate isomerase (COG0166; EC 5.3.1.9): CALAG_RS05615 (WP_015232769.1, 337 aa)
- RbsK, 6-phosphofructokinase, ribokinase family (COG0524; EC 2.7.1.11): CALAG_RS04320 (WP_015232524.1, 303 aa), CALAG_RS05065 (WP_015232659.1, 320 aa)
- FbaB, Fructose bisphosphate aldolase, class IA (COG1830; EC 4.1.2.13): CALAG_RS05070 (WP_015232660.1, 278 aa)
- TpiA, Triosephosphate isomerase (COG0149; EC 5.3.1.1): CALAG_RS05700 (WP_157463211.1, 223 aa)
- GapA, Glyceraldehyde-3-phosphate dehydrogenase (COG0057; EC 1.2.1.12): CALAG_RS03595 (WP_015232380.1, 343 aa)
- Pgk, 3-phosphoglycerate kinase (COG0126; EC 2.7.2.3): CALAG_RS03600 (WP_216475987.1, 412 aa)
- GpmA, Phosphoglycerate mutase, BPG-dependent (COG0588; EC 5.4.2.11): CALAG_RS07110 (WP_048816832.1, 206 aa)
- Eno, Enolase (COG0148; EC 4.2.1.11): CALAG_RS01235 (WP_015231934.1, 429 aa)
- PykF, Pyruvate kinase (COG0469; EC 2.7.1.40): CALAG_RS03080 (WP_015232284.1, 458 aa)
Not found in this genome: Glk (COG0837), Hxk (COG5026), OxdD (COG2140), PfkA (COG0205), Pfk2 (COG4809), Fba (COG0191), Fba1 (COG3588), GpmI (COG0696), ApgM (COG3635)
